Sulfur metabolism - Prevotella jejuni
KEGG pathway pje00920
Organism: Prevotella jejuni (Prokaryotes > Bacteria > Bacteroidota > Prevotella)
Genes are placed on KEGG's reference pathway by orthology. The organism may not use every step.
Class: Metabolism > Energy metabolism

## Cysteine biosynthesis, serine => cysteine (module M00021, complete in this genome)
(1) L-Serine => O-Acetyl-L-serine. L-Serine + Acetyl-CoA <=> O-Acetyl-L-serine + CoA (R00586, EC 2.3.1.30). Catalysed by serine O-acetyltransferase: CRM71_04800, CRM71_10805.
(2) O-Acetyl-L-serine + Hydrogen sulfide => L-Cysteine. O-Acetyl-L-serine + Hydrogen sulfide <=> L-Cysteine + Acetate (R00897, EC 2.5.1.47). Catalysed by cysteine synthase: cysK (CRM71_06445).

## Further reactions
  3'-Phosphoadenylyl sulfate => Adenylyl sulfate. 3'-Phosphoadenylyl sulfate + H2O <=> Adenylyl sulfate + Orthophosphate (R00508, EC 3.1.3.7). Catalysed by bifunctional oligoribonuclease and PAP phosphatase NrnA: CRM71_04615.
  L-Homoserine => O-Succinyl-L-homoserine. Succinyl-CoA + L-Homoserine <=> CoA + O-Succinyl-L-homoserine (R01777, EC 2.3.1.46). Catalysed by homoserine O-succinyltransferase/O-acetyltransferase: CRM71_12045.

## Modules complete in this genome
  Cysteine biosynthesis, serine => cysteine (M00021)
